A KEGG organism pathway
Organism: Halobacillus shinanisalinarum (Prokaryotes > Bacteria > Bacilli > Halobacillus)
The steps and any description are KEGG's general ones. This genome's genes are matched to them by orthology.

## Interactions and regulation (reference wiring, genes placed by orthology)
- Orthophosphate is linked to the complex of pstB + pstA + pstC + MUO14_01740 [pstS] (relation type not given).
- L-Glutamine is linked to the complex of MUO14_05830 [glnQ] + MUO14_05835 [glnP] + MUO14_05840 [glnH] (relation type not given).
- Orthophosphoric monoester is linked to the complex of phnC + phnE/MUO14_06990 [phnE]/MUO14_06995 [phnE] + phnD/MUO14_07005 [phnD] (relation type not given).
- Teichoic acid is linked to the complex of tagH + MUO14_05560 [tagG] (relation type not given).
- Alkanesulfonate is linked to the complex of MUO14_05390 [ssuB]/MUO14_14245 [ssuB] + MUO14_05395 [ssuC]/MUO14_14240 [ssuC] + MUO14_05400 [ssuA]/MUO14_14235 [ssuA] (relation type not given).
- Hemine is linked to the complex of MUO14_11175 [hrtA] + MUO14_11170 [hrtB] (relation type not given).
- Fe3+ is linked to the complex of MUO14_06480 [afuC]/MUO14_08075 [afuC] + MUO14_06475 [afuB]/MUO14_08070 [afuB] + MUO14_06485 [afuA]/MUO14_08080 [afuA] (relation type not given).
- Molybdate is linked to the complex of MUO14_11880 [modC] + modB + modA (relation type not given).
- L-Cystine is linked to the complex of MUO14_18515 [tcyC] + MUO14_18510 [tcyB]/MUO14_19040 [tcyB] + MUO14_18505 [tcyA]/MUO14_19035 [tcyA] (relation type not given).
- L-Cystine is linked to the complex of MUO14_09380 [tcyN] + MUO14_09365 [tcyM] + MUO14_09370 [tcyL] + MUO14_09375 [tcyK] (relation type not given).
- Heme is linked to the complex of MUO14_03225 [ccmB] + ccsA (relation type not given).
- Maltose/Maltodextrin is linked to ugpC (relation type not given).
- Betaine/Choline/L-Proline is linked to the complex of MUO14_20490 [proW] + MUO14_04815 [proX]/MUO14_17410 [proX]/MUO14_20495 [proX] (relation type not given).
- Betaine/Choline/L-Proline is linked to the complex of MUO14_00110 [opuA]/MUO14_03230 [opuA]/MUO14_10605 [opuA] + MUO14_10610 [opuBD]/MUO14_10620 [opuBD] + MUO14_10615 [opuC] (relation type not given).
- Galactose oligosaccharide/Cyclomaltodextrin/Maltodextrin is linked to ugpC (relation type not given).
- L-Valine/L-Leucine/L-Isoleucine is linked to the complex of MUO14_06605 [livF] + MUO14_06610 [livG] + MUO14_06615 [livM] + MUO14_06620 [livH] + MUO14_06600 [livK] (relation type not given).
- Melibiose/Raffinose/Isomaltotriose is linked to the complex of ugpC + MUO14_06000 [msmG]/MUO14_23515 [msmG] + MUO14_06005 [msmF] + MUO14_06010 [msmE]/MUO14_23505 [msmE] (relation type not given).
- Mannitol/D-Sorbitol is linked to ugpC (relation type not given).
- D-Methionine is linked to the complex of MUO14_04720 [metN]/MUO14_10835 [metN] + MUO14_10830 [metI] + MUO14_04710 [metQ]/MUO14_10825 [metQ] (relation type not given).
- Sucrose/Maltose/alpha,alpha-Trehalose is linked to ugpC (relation type not given).
- Aldotetraouronic acid is linked to MUO14_15380 [lplB] (relation type not given).
- Oligopeptide is linked to the complex of MUO14_20870 [oppF] + MUO14_20865 [oppD] + MUO14_20860 [oppC] + MUO14_20855 [oppB] + MUO14_11550 [oppA] group (MUO14_11550 [oppA], MUO14_15705 [oppA], MUO14_16975 [oppA], MUO14_18485 [oppA], MUO14_20850 [oppA]) (relation type not given).
- N-Acetyl-D-glucosamine is linked to the complex of MUO14_11110 [ngcG]/MUO14_15680 [ngcG] + MUO14_11115 [ngcF]/MUO14_15675 [ngcF] + MUO14_11120 [ngcE]/MUO14_15670 [ngcE] (relation type not given).
- Cellobiose is linked to ugpC (relation type not given).
- alpha-1,5-L-Arabinobiose/alpha-1,5-L-Arabinotriose/alpha-1,5-L-Arabinotetraose is linked to ugpC (relation type not given).
- Chitobiose is linked to ugpC (relation type not given).
- Fe(III)hydroxamate is linked to the complex of MUO14_06060 [fhuD]/MUO14_21435 [fhuD] + MUO14_21440 [fhuB] (relation type not given).
- D-Glucose/D-Mannose is linked to ugpC (relation type not given).
- Adenosine/Inosine/Uridine is linked to the complex of MUO14_23335 [bmpA] + MUO14_23350 [nupC] + MUO14_23340 [nupA] + MUO14_23345 [nupB] (relation type not given).
- Zinc cation is linked to the complex of MUO14_19045 [znuC] + MUO14_19050 [znuB] + MUO14_19060 [znuA] (relation type not given).
- AI-2/D-Ribose/D-Xylose is linked to the complex of MUO14_07815 [rbsA] + rbsC + rbsB (relation type not given).
- Biotin is linked to MUO14_10030 [bioY] group (MUO14_10030 [bioY], MUO14_10850 [bioY], MUO14_11055 [bioY], MUO14_13695 [bioY]) (relation type not given).
- Biotin is linked to the complex of MUO14_10215 [ecfT]/MUO14_12680 [ecfT] + MUO14_10030 [bioY] group + MUO14_12675 [ecfA2] (relation type not given).

## Genes
- MUO14_05400: aliphatic sulfonate ABC transporter substrate-binding protein [K15553]
- MUO14_14235: aliphatic sulfonate ABC transporter substrate-binding protein [K15553]
- MUO14_05395: ABC transporter permease [K15554]
- MUO14_14240: ABC transporter permease [K15554]
- MUO14_05390: ABC transporter ATP-binding protein [K15555; EC 7.6.2.14]
- MUO14_14245: ABC transporter ATP-binding protein [K15555; EC 7.6.2.14]
- modA (MUO14_11890): molybdate ABC transporter substrate-binding protein [K02020]
- modB (MUO14_11885): molybdate ABC transporter permease subunit [K02018]
- MUO14_11880: ATP-binding cassette domain-containing protein [K02017; EC 7.3.2.5]
- MUO14_06485: extracellular solute-binding protein [K02012]
- MUO14_08080: putative 2-aminoethylphosphonate ABC transporter substrate-binding protein [K02012]
- MUO14_06475: iron ABC transporter permease [K02011]
- MUO14_08070: putative 2-aminoethylphosphonate ABC transporter permease subunit [K02011]
- MUO14_06480: ABC transporter ATP-binding protein [K02010; EC 7.2.2.7]
- MUO14_08075: ATP-binding cassette domain-containing protein [K02010; EC 7.2.2.7]
- MUO14_04815: glycine betaine ABC transporter substrate-binding protein [K02002]
- MUO14_17410: glycine betaine ABC transporter substrate-binding protein [K02002]
- MUO14_20495: glycine/betaine ABC transporter [K02002]
- MUO14_20490: proline/glycine betaine ABC transporter permease [K02001]
- MUO14_10615: osmoprotectant ABC transporter substrate-binding protein [K05845]
- MUO14_10610: ABC transporter permease [K05846]
- MUO14_10620: ABC transporter permease [K05846]
- MUO14_00110: ABC transporter ATP-binding protein [K05847; EC 7.6.2.9]
- MUO14_03230: ABC transporter ATP-binding protein [K05847; EC 7.6.2.9]
- MUO14_10605: betaine/proline/choline family ABC transporter ATP-binding protein [K05847; EC 7.6.2.9]
- ugpC (MUO14_20255): sn-glycerol-3-phosphate ABC transporter ATP-binding protein UgpC [K10112; EC 7.5.2.-]
- MUO14_06010: extracellular solute-binding protein [K10117]
- MUO14_23505: extracellular solute-binding protein [K10117]
- MUO14_06005: sugar ABC transporter permease [K10118]
- MUO14_06000: carbohydrate ABC transporter permease [K10119]
- MUO14_23515: carbohydrate ABC transporter permease [K10119]
- MUO14_15380: ABC transporter permease subunit [K17319]
- MUO14_11120: extracellular solute-binding protein [K10200]
- MUO14_15670: carbohydrate ABC transporter substrate-binding protein [K10200]
- MUO14_11115: sugar ABC transporter permease [K10201]
- MUO14_15675: sugar ABC transporter permease [K10201]
- MUO14_11110: carbohydrate ABC transporter permease [K10202]
- MUO14_15680: carbohydrate ABC transporter permease [K10202]
- MUO14_23335: BMP family ABC transporter substrate-binding protein [K07335]
- MUO14_23345: ABC transporter permease [K23535]
- MUO14_23350: ABC transporter permease [K23536]
- MUO14_23340: ABC transporter ATP-binding protein [K23537]
- rbsB (MUO14_07825): ribose ABC transporter substrate-binding protein RbsB [K10439]
- rbsC (MUO14_07820): ribose ABC transporter permease [K10440]
- MUO14_07815: sugar ABC transporter ATP-binding protein [K10441; EC 7.5.2.7]
- rbsD (MUO14_07810): D-ribose pyranase [K06726; EC 5.4.99.62]
- MUO14_01740: PstS family phosphate ABC transporter substrate-binding protein [K02040]
- pstC (MUO14_01735): phosphate ABC transporter permease subunit PstC [K02037]
- pstA (MUO14_01730): phosphate ABC transporter permease PstA [K02038]
- pstB (MUO14_01725): phosphate ABC transporter ATP-binding protein PstB [K02036; EC 7.3.2.1]
- MUO14_07005: PhnD/SsuA/transferrin family substrate-binding protein [K02044]
- phnD (MUO14_11255): phosphate/phosphite/phosphonate ABC transporter substrate-binding protein [K02044]
- MUO14_06990: ABC transporter permease subunit [K02042]
- MUO14_06995: phosphate/phosphonate ABC transporter permease [K02042]
- phnE (MUO14_11260): phosphonate ABC transporter, permease protein PhnE [K02042]
- phnC (MUO14_07000): phosphonate ABC transporter ATP-binding protein [K02041; EC 7.3.2.2]
- phnC (MUO14_11265): phosphonate ABC transporter ATP-binding protein [K02041; EC 7.3.2.2]
- MUO14_05840: glutamine ABC transporter substrate-binding protein [K10036]
- MUO14_05835: amino acid ABC transporter permease [K10037]
- MUO14_05830: amino acid ABC transporter ATP-binding protein [K10038; EC 7.4.2.1]
- MUO14_18505: amino acid ABC transporter substrate-binding protein [K02424]
- MUO14_19035: transporter substrate-binding domain-containing protein [K02424]
- MUO14_18510: ABC transporter permease subunit [K10009]
- MUO14_19040: amino acid ABC transporter permease [K10009]
- MUO14_18515: amino acid ABC transporter ATP-binding protein [K10010; EC 7.4.2.1]
- MUO14_09375: transporter substrate-binding domain-containing protein [K16957]
- MUO14_09370: amino acid ABC transporter permease [K16958]
- MUO14_09365: ABC transporter permease subunit [K16959]
- MUO14_09380: amino acid ABC transporter ATP-binding protein [K16960; EC 7.4.2.1]
- MUO14_06600: ABC transporter substrate-binding protein [K01999]
- MUO14_06620: branched-chain amino acid ABC transporter permease [K01997]
- MUO14_06615: branched-chain amino acid ABC transporter permease [K01998]
- MUO14_06610: ABC transporter ATP-binding protein [K01995]
- MUO14_06605: ABC transporter ATP-binding protein [K01996]
- MUO14_04710: MetQ/NlpA family ABC transporter substrate-binding protein [K02073]
- MUO14_10825: MetQ/NlpA family ABC transporter substrate-binding protein [K02073]
- MUO14_10830: ABC transporter permease [K02072]
- MUO14_04720: methionine ABC transporter ATP-binding protein [K02071]
- MUO14_10835: methionine ABC transporter ATP-binding protein [K02071]
- MUO14_11550: peptide ABC transporter substrate-binding protein [K15580]
- MUO14_15705: peptide ABC transporter substrate-binding protein [K15580]
- MUO14_16975: peptide ABC transporter substrate-binding protein [K15580]
- MUO14_18485: peptide ABC transporter substrate-binding protein [K15580]
- MUO14_20850: peptide ABC transporter substrate-binding protein [K15580]
- MUO14_20855: ABC transporter permease [K15581]
- MUO14_20860: ABC transporter permease [K15582]
- MUO14_20865: ABC transporter ATP-binding protein [K15583]
- MUO14_20870: ATP-binding cassette domain-containing protein [K10823]
- MUO14_06060: iron-siderophore ABC transporter substrate-binding protein [K23227]
- MUO14_21435: iron-siderophore ABC transporter substrate-binding protein [K23227]
- MUO14_21440: iron ABC transporter permease [K23228]
- MUO14_19060: zinc ABC transporter substrate-binding protein [K09815]
- MUO14_19050: metal ABC transporter permease [K09816]
- MUO14_19045: metal ABC transporter ATP-binding protein [K09817; EC 7.2.2.20]
- MUO14_10030: biotin transporter BioY [K03523]
- MUO14_10850: biotin transporter BioY [K03523]
- MUO14_11055: biotin transporter BioY [K03523]
- MUO14_13695: biotin transporter BioY [K03523]
- MUO14_10215: energy-coupling factor transporter transmembrane protein EcfT [K16785]
- MUO14_12680: energy-coupling factor transporter transmembrane protein EcfT [K16785]
- MUO14_12675: energy-coupling factor ABC transporter ATP-binding protein [K16787; EC 7.-.-.-]
- MUO14_05560: ABC transporter permease [K09692]
- tagH (MUO14_05555): teichoic acids export ABC transporter ATP-binding subunit TagH [K09693; EC 7.5.2.4]
- MUO14_11170: ABC transporter permease [K09813]
- MUO14_11175: ABC transporter ATP-binding protein [K09814; EC 7.6.2.-]
- MUO14_08895: ABC transporter permease [K20461]
- MUO14_08900: ABC transporter permease [K20461]
- MUO14_08905: ATP-binding cassette domain-containing protein [K20459]
- ccsA (MUO14_03220): cytochrome c biogenesis protein CcsA [K02195]
- MUO14_03225: heme exporter protein CcmB [K02194]
- ftsX (MUO14_05335): permease-like cell division protein FtsX [K09811]
- ftsE (MUO14_05340): cell division ATP-binding protein FtsE [K09812]
- MUO14_13815: ABC transporter ATP-binding protein [K16921]
- MUO14_19955: ABC transporter ATP-binding protein/permease [K18889]
- MUO14_21890: ABC transporter ATP-binding protein/permease [K18889]
- MUO14_19960: ABC transporter ATP-binding protein/permease [K18890]
- MUO14_21895: ABC transporter ATP-binding protein/permease [K18890]
- MUO14_08315: ABC transporter ATP-binding protein/permease [K18104; EC 7.6.2.2]
- MUO14_10485: ABC transporter ATP-binding protein/permease [K18887]
- MUO14_10480: ABC transporter ATP-binding protein/permease [K18888]
- cydC (MUO14_13620): thiol reductant ABC exporter subunit CydC [K16012]
- cydD (MUO14_13615): thiol reductant ABC exporter subunit CydD [K16013]
- MUO14_20055: ATP-binding cassette domain-containing protein [K18231]

This pathway is ABC transporters - Halobacillus shinanisalinarum.
KEGG pathway hshi02010
Class: Environmental Information Processing > Membrane transport
